Organism: Trochodendron aralioides
Source: MapMan bin assignment (PLAZA 5.0)

CDP-ethanolamine pathway (8):
TAR090G0001, TAR369G0177, TAR374G1204, TAR381G1207, TAR622G0202, TAR626G1113, TAR628G0024, TAR636G1587

Extramitochondrial phosphatidylserine decarboxylation pathway (1):
TAR625G1066

Mitochondrial phosphatidylserine decarboxylation pathway (8):
TAR381G0204, TAR381G0940, TAR381G1578, TAR623G1264, TAR628G0297, TAR633G2552, TAR636G0304, TAR713G0001

Acyltransferase (4):
TAR376G1074, TAR614G0002, TAR628G0330, TAR636G1560

MapMan bin: Lipid metabolism > glycerolipid biosynthesis > phosphatidylethanolamine
Identifier: 5.2.4
Parent bin: Lipid metabolism > glycerolipid biosynthesis
Child terms with annotated genes: Lipid metabolism > glycerolipid biosynthesis > phosphatidylethanolamine > CDP-ethanolamine pathway (8); Lipid metabolism > glycerolipid biosynthesis > phosphatidylethanolamine > extramitochondrial phosphatidylserine decarboxylation pathway (1); Lipid metabolism > glycerolipid biosynthesis > phosphatidylethanolamine > mitochondrial phosphatidylserine decarboxylation pathway (8); Lipid metabolism > glycerolipid biosynthesis > phosphatidylethanolamine > lyso-phosphatidylethanolamine acyltransferase (LPEAT) (4)
